7-cyano-7-deazaguanine biosynthesis in Ancylobacter tetraedralis

Class: Purine metabolism. Proteins placed by automatic annotation (unreviewed entries).

Member: 6-carboxytetrahydropterin synthase (EC 4.1.2.50). Genes: FHS55_001069 (A0A839Z169)
  7,8-dihydroneopterin 3'-triphosphate + H2O = 6-carboxy-5,6,7,8-tetrahydropterin + triphosphate + acetaldehyde + 2 H(+) [RHEA:27966]
